L-tryptophan biosynthesis in Xenorhabdus japonica

Class: Amino-acid biosynthesis. Proteins placed by automatic annotation (unreviewed entries).

Sub-pathway: L-tryptophan from chorismate
Step 1 of 5: anthranilate synthase (EC 4.1.3.27). Genes: SAMN05421579_10842 (A0A1I4ZX61)
  chorismate + L-glutamine = anthranilate + pyruvate + L-glutamate + H(+) [RHEA:21732]
Step 2 of 5: anthranilate phosphoribosyltransferase (EC 2.4.2.18). Genes: trpD (SAMN05421579_10840, A0A1I4ZX85)
  N-(5-phospho-beta-D-ribosyl)anthranilate + diphosphate = 5-phospho-alpha-D-ribose 1-diphosphate + anthranilate [RHEA:11768]
Step 4 of 5: indole-3-glycerol-phosphate synthase (EC 4.1.1.48); phosphoribosylanthranilate isomerase (EC 5.3.1.24). Genes: trpC (SAMN05421579_10839, A0A1I4ZXE7)
  1-(2-carboxyphenylamino)-1-deoxy-D-ribulose 5-phosphate + H(+) = (1S,2R)-1-C-(indol-3-yl)glycerol 3-phosphate + CO2 + H2O [RHEA:23476]
  N-(5-phospho-beta-D-ribosyl)anthranilate = 1-(2-carboxyphenylamino)-1-deoxy-D-ribulose 5-phosphate [RHEA:21540]
Step 5 of 5: tryptophan synthase (EC 4.2.1.20). Genes: trpA (SAMN05421579_10837, A0A1I4ZWY2), trpB (SAMN05421579_10838, A0A1I4ZX39)
  (1S,2R)-1-C-(indol-3-yl)glycerol 3-phosphate + L-serine = D-glyceraldehyde 3-phosphate + L-tryptophan + H2O [RHEA:10532]
